One subsystem of EMBL GEMs Algoriphagus antarcticus DSM 15986, a genome-scale metabolic model of Algoriphagus antarcticus DSM 15986: 4 reactions.
The model file names no subsystems; reactions are grouped by the subsystem or pathway that their identifiers have in BiGG, VMH, KEGG or MetaCyc, so a group may be only a fragment of its pathway.

1. FAO10
   ATP + 9 CoA + 7 FAD + 8 H2O + 8 NAD+ + Octadecenoate (n-C18:1) => 9 Acetyl-CoA + AMP + 7 FADH2 + 8 H+ + 8 NADH + Diphosphate  (cytosol)

2. Fatty acid synthase  n C161
   4 H+ + Malonyl-CoA + 3 NADPH + O2 + Tetradecanoate (n-C14:0) => CO2 + CoA + 3 H2O + Hexadecenoate (n-C16:1) + 3 NADP+  (cytosol)

3. PLCD
   H2O + Phosphatidyl 1D myo inositol => 1,2-Diacyl-sn-glycerol (dihexadecanoyl, n-C16:0) + H+ + 1D-myo-Inositol 1-phosphate  (cytosol)

4. PLIPA1E160, EC 3.1.1.32
   H2O + Phosphatidylethanolamine (dihexadecanoyl, n-C16:0) => 2-Acyl-sn-glycero-3-phosphoethanolamine (n-C16:0) + H+ + Hexadecanoate (n-C16:0)  (cytosol)

Subsystem: Fatty Acid Metabolism